Huntington disease - Macaca nemestrina (pig-tailed macaque)
KEGG pathway mni05016
Organism: Macaca nemestrina (pig-tailed macaque) (Eukaryotes > Animals > Mammals > Primates)
Projected from a reference pathway through KEGG orthologs, so not all of it need apply to this organism.
Class: Human Diseases > Neurodegenerative disease

Huntington disease (HD) is an autosomal-dominant neurodegenerative disorder that primarily affects medium spiny striatal neurons (MSN). The symptoms are choreiform, involuntary movements, personality changes and dementia. HD is caused by a CAG repeat expansion in the IT15 gene, which results in a long stretch of polyglutamine (polyQ) close to the amino-terminus of the HD protein huntingtin (Htt). Mutant Htt (mHtt) has effects both in the cytoplasm and in the nucleus. Full-length huntingtin is cleaved by proteases in the cytoplasm, leading to the formation of cytoplasmic and neuritic aggregates. mHtt also alters vesicular transport and recycling, causes cytosolic and mitochondrial Ca2+  overload, triggers endoplasmic reticulum stress through proteasomal dysfunction, and impairs autophagy function, increasing neuronal death susceptibility. N-terminal fragments containing the polyQ strech translocate to the nucleus where they impair transcription and induce neuronal death.

## Interactions and regulation (reference wiring, genes placed by orthology)
* Key: -> activation, -| inhibition, => induced expression, =| repressed expression, --- binding, -+- dissociation, ..> indirect effect, -/- lost interaction, ... state change.
* HTT -/- REST
* the complex of REST + RCOR1 + SIN3A + HDAC1/HDAC2 =| BDNF
* HTT -/- the complex of CLTA group (CLTA, CLTB, CLTC, CLTCL1) + AP2A2 group (AP2A2, AP2A1, AP2B1, AP2M1, AP2S1) + HIP1
* HTT -> MAPK10/MAPK9/MAPK8
* MAPK10/MAPK9/MAPK8 -| KIF5A group (KIF5A, KIF5B, KIF5C, KLC2, KLC3, KLC4, KLC1) (phosphorylation)
* HTT -/- HIP1
* the complex of HIP1 + IFT57 + CASP8 -> CASP3/105492342 [CASP3]
* the complex of CREB1 group (CREB1, CREB3L2, CREB3L1, CREB3, CREB3L3, CREB3L4, CREB5) + HTT + TAF4B/TAF4 -/- PPARGC1A
* PPARGC1A -/- TFAM; NRF1; SOD1/105492774 [SOD1]; SOD2; GPX3 group (GPX3, GPX2, GPX1, GPX5, GPX6, GPX7, GPX8)
* HTT -| STX1A
* STX1A -| CACNA1B
* the complex of HTT + TP53 => BAX; BBC3
* L-Glutamate -> GRM5; GRIN1/GRIN2B; GRIA1 group (GRIA1, GRIA2, GRIA3, GRIA4)
* GRM5 -> GNAQ
* GNAQ -> PLCB3 group (PLCB3, PLCB4, PLCB1, PLCB2)
* PLCB3 group -> D-myo-Inositol 1,4,5-trisphosphate
* D-myo-Inositol 1,4,5-trisphosphate -> ITPR1
* DLG4 -> GRIN1/GRIN2B
* Calcium cation -> TGM2
* HTT -> ITPR1
* HTT -| SDHA group (SDHA, SDHB, SDHC, SDHD, 105480281 [SDHC], 105493055 [SDHC]); UQCRFS1 group (UQCRFS1, CYC1, UQCRC1, UQCRC2, UQCRH, UQCRB, UQCRQ, UQCR10, 105493947 [UQCRFS1], 105487134 [QCR6], 105486029 [QCR10])
* HTT -| KCNJ10 (indirect effect)
* the complex of ERN1 + TRAF2 -> MAP3K5
* MAP3K5 -> MAP2K7
* MAP2K7 -> MAPK10/MAPK9/MAPK8 (phosphorylation)
* HTT -> MAP3K10
* HTT -| the complex of PSMA6 group (PSMA6, PSMA2, PSMA4, PSMA8, PSMA7, PSMA5, PSMA1, PSMA3, PSMB6, PSMB7, PSMB3, PSMB2, PSMB5, PSMB1, PSMB4) + PSMC2 group (PSMC2, PSMC1, PSMC4, PSMC6, PSMC3, PSMC5, PSMD2, PSMD1, PSMD3, PSMD9, PSMD12, PSMD11, PSMD6, PSMD7, PSMD13, PSMD4, PSMD14, PSMD8, ADRM1, SEM1, 105479073 [PSMC6])
* MAP3K10 -> MAP2K7 (phosphorylation)
* CYCS group (CYCS, 105477037 [CYC], 105477715 [CYC], 105485043 [CYC], 105486922 [CYC], 105487609 [CYC], 105491771 [CYC], 105495023 [CYC], 105495842 [CYC], 105497820 [CYC], 112428088 [CYC]) -> CASP9
* CASP9 -> CASP3/105492342 [CASP3]
* APAF1 -> CASP9
* MTOR -| the complex of ULK1/ULK2 + ATG13 + RB1CC1 + ATG101 (phosphorylation)
* AMBRA1 -> BECN1/BECN2 (phosphorylation)
* HTT -| BECN1/BECN2
* ATG2B/ATG2A --- WIPI1/WIPI2
* RB1CC1 -> the complex of BECN1/BECN2 + PIK3R4 + NRBF2 + PIK3C3 + ATG14 (phosphorylation)
* the complex of BECN1/BECN2 + PIK3R4 + NRBF2 + PIK3C3 + ATG14 -> 1-Phosphatidyl-1D-myo-inositol 3-phosphate
* 1-Phosphatidyl-1D-myo-inositol 3-phosphate -> WIPI1/WIPI2

## Genes
* SDHA (105468985): LOW QUALITY PROTEIN: succinate dehydrogenase [ubiquinone] flavoprotein subunit, mitochondrial-like [K00234; EC 1.3.5.1]
* SDHB (105483145): succinate dehydrogenase [ubiquinone] iron-sulfur subunit, mitochondrial [K00235; EC 1.3.5.1]
* 105480281: succinate dehydrogenase (ubiquinone) cytochrome b560 subunit [K00236]
* 105493055: succinate dehydrogenase (ubiquinone) cytochrome b560 subunit [K00236]
* SDHC (105498215): succinate dehydrogenase cytochrome b560 subunit, mitochondrial isoform X1 [K00236]
* SDHD (105493610): succinate dehydrogenase [ubiquinone] cytochrome b small subunit, mitochondrial isoform X1 [K00237]
* UQCRFS1 (105487652): cytochrome b-c1 complex subunit Rieske, mitochondrial isoform X1 [K00411; EC 7.1.1.8]
* 105493947: cytochrome b-c1 complex subunit Rieske, mitochondrial-like [K00411; EC 7.1.1.8]
* CYC1 (105488482): ubiquinol-cytochrome c reductase cytochrome c1 subunit [K00413]
* UQCRC1 (105480413): cytochrome b-c1 complex subunit 1, mitochondrial [K00414]
* UQCRC2 (105484999): cytochrome b-c1 complex subunit 2, mitochondrial [K00415]
* 105487134: ubiquinol-cytochrome c reductase subunit 6 [K00416]
* UQCRH (105494962): ubiquinol-cytochrome c reductase subunit 6 [K00416]
* UQCRB (105476105): ubiquinol-cytochrome c reductase subunit 7 [K00417]
* UQCRQ (105467163): ubiquinol-cytochrome c reductase subunit 8 [K00418]
* UQCR10 (105487255): ubiquinol-cytochrome c reductase subunit 9 [K00419]
* 105486029: ubiquinol-cytochrome c reductase subunit 10 [K00420]
* GPX3 (105466859): glutathione peroxidase 3 [K00432; EC 1.11.1.9]
* GPX2 (105473701): glutathione peroxidase 2 [K00432; EC 1.11.1.9]
* GPX1 (105480438): glutathione peroxidase 1 [K00432; EC 1.11.1.9]
* GPX5 (105491606): epididymal secretory glutathione peroxidase isoform X1 [K00432; EC 1.11.1.9]
* GPX6 (105491607): glutathione peroxidase 6 [K00432; EC 1.11.1.9]
* GPX7 (105495240): glutathione peroxidase 7 [K00432; EC 1.11.1.9]
* GPX8 (105499383): probable glutathione peroxidase 8 isoform X1 [K00432; EC 1.11.1.9]
* PIK3C3 (105499299): phosphatidylinositol 3-kinase catalytic subunit type 3 isoform X1 [K00914; EC 2.7.1.137]
* APAF1 (105463369): apoptotic protease-activating factor 1 isoform X1 [K02084]
* 105463398: F-type H+-transporting ATPase subunit b [K02127]
* ATP5PB (105479212): ATP synthase F(0) complex subunit B1, mitochondrial [K02127]
* ATP5MC1 (105472333): ATP synthase F(0) complex subunit C1, mitochondrial [K02128]
* ATP5MC2 (105474261): ATP synthase F(0) complex subunit C2, mitochondrial [K02128]
* ATP5MC3 (105483201): ATP synthase F(0) complex subunit C3, mitochondrial [K02128]
* ATP5PF (105472806): ATP synthase-coupling factor 6, mitochondrial isoform X1 [K02131]
* ATP5F1A (105499588): LOW QUALITY PROTEIN: ATP synthase subunit alpha, mitochondrial [K02132]
* ATP5F1B (105474375): ATP synthase subunit beta, mitochondrial [K02133; EC 7.1.2.2]
* ATP5F1D (105486269): ATP synthase subunit delta, mitochondrial [K02134]
* ATP5F1E (105470572): ATP synthase subunit epsilon, mitochondrial [K02135]
* ATP5F1C (105494347): ATP synthase subunit gamma, mitochondrial isoform X1 [K02136]
* ATP5PO (105472691): ATP synthase subunit O, mitochondrial [K02137]
* ATP5PD (105469147): ATP synthase subunit d, mitochondrial [K02138]
* BAX (105478665): apoptosis regulator BAX isoform X1 [K02159]
* CASP3 (105466747): LOW QUALITY PROTEIN: caspase-3 [K02187; EC 3.4.22.56]
* 105492342: caspase-3-like isoform X1 [K02187; EC 3.4.22.56]
* 105476209: cytochrome c oxidase subunit 4 [K02263]
* COX4I2 (105496160): cytochrome c oxidase subunit 4 [K02263]
* COX4I1 (105496797): cytochrome c oxidase subunit 4 [K02263]
* 105473724: cytochrome c oxidase subunit 5a [K02264]
* COX5A (105490971): cytochrome c oxidase subunit 5a [K02264]
* 105472894: cytochrome c oxidase subunit 5b [K02265]
* COX5B (105490054): cytochrome c oxidase subunit 5b [K02265]
* COX6A2 (105482967): cytochrome c oxidase subunit 6a [K02266]
* COX6A1 (105494743): cytochrome c oxidase subunit 6a [K02266]
* 105473956: cytochrome c oxidase subunit 6b [K02267]
* COX6B2 (105488177): cytochrome c oxidase subunit 6b [K02267]
* COX6C (105476076): cytochrome c oxidase subunit 6c [K02268]
* 112427459: cytochrome c oxidase subunit 6c [K02268]
* COX7A2L (105464914): cytochrome c oxidase subunit 7a [K02270]
* COX7A2 (105479441): cytochrome c oxidase subunit 7a [K02270]
* COX7A1 (105495477): cytochrome c oxidase subunit 7a [K02270]
* COX7B (105464285): cytochrome c oxidase subunit 7b [K02271]
* 105471304: cytochrome c oxidase subunit 7b [K02271]
* COX7B2 (105487680): cytochrome c oxidase subunit 7b [K02271]
* COX7C (105475022): cytochrome c oxidase subunit 7c [K02272]
* 105478123: cytochrome c oxidase subunit 7c [K02272]
* 105488184: cytochrome c oxidase subunit 7c [K02272]
* 112423181: cytochrome c oxidase subunit 7c [K02272]
* 112423470: cytochrome c oxidase subunit 7c [K02272]
* 112423489: cytochrome c oxidase subunit 7c [K02272]
* 112426783: cytochrome c oxidase subunit 7c [K02272]
* 112426926: cytochrome c oxidase subunit 7c [K02272]
* 112427042: cytochrome c oxidase subunit 7c [K02272]
* COX8C (105467520): cytochrome c oxidase subunit 8 [K02273]
* COX8A (105469497): cytochrome c oxidase subunit 8 [K02273]
* PSMA1 (105486929): proteasome subunit alpha type-1 isoform X1 [K02725; EC 3.4.25.1]
* PSMA2 (105494191): proteasome subunit alpha type-2 [K02726; EC 3.4.25.1]
* PSMA3 (105473625): proteasome subunit alpha type-3 [K02727; EC 3.4.25.1]
* PSMA4 (105493137): proteasome subunit alpha type-4 [K02728; EC 3.4.25.1]
* PSMA5 (105479282): proteasome subunit alpha type-5 isoform X1 [K02729; EC 3.4.25.1]
* PSMA6 (105477974): proteasome subunit alpha type-6 isoform X1 [K02730; EC 3.4.25.1]
* PSMA8 (105465333): proteasome subunit alpha-type 8 [K02731; EC 3.4.25.1]
* PSMA7 (105470544): proteasome subunit alpha type-7 [K02731; EC 3.4.25.1]
* PSMB1 (105487625): proteasome subunit beta type-1 [K02732; EC 3.4.25.1]
* PSMB2 (105494700): proteasome subunit beta type-2 [K02734; EC 3.4.25.1]
* PSMB3 (105472272): proteasome subunit beta type-3 [K02735; EC 3.4.25.1]
* PSMB4 (105497851): proteasome subunit beta type-4 [K02736; EC 3.4.25.1]
* PSMB5 (105499617): proteasome subunit beta type-5 [K02737; EC 3.4.25.1]
* PSMB6 (105472321): proteasome subunit beta type-6 isoform X1 [K02738; EC 3.4.25.1]
* PSMB7 (105463905): proteasome subunit beta type-7 [K02739; EC 3.4.25.1]
* POLR2A (105473570): LOW QUALITY PROTEIN: DNA-directed RNA polymerase II subunit RPB1 [K03006; EC 2.7.7.6]
* POLR2L (105494162): DNA-directed RNA polymerases I, II, and III subunit RPABC5 [K03007]
* POLR2K (105476059): DNA-directed RNA polymerases I, II, and III subunit RPABC4 [K03009]
* 105477515: DNA-directed RNA polymerases I, II, and III subunit RPABC4 [K03009]
* POLR2B (105463567): DNA-directed RNA polymerase II subunit RPB2 [K03010; EC 2.7.7.6]
* POLR2C (105494023): DNA-directed RNA polymerase II subunit RPB3 [K03011]
* POLR2D (105492416): DNA-directed RNA polymerase II subunit RPB4 [K03012]
* POLR2E (105486320): DNA-directed RNA polymerases I, II, and III subunit RPABC1 isoform X1 [K03013]
* POLR2F (105464464): DNA-directed RNA polymerases I, II, and III subunit RPABC2 [K03014]
* POLR2G (105469463): DNA-directed RNA polymerase II subunit RPB7 isoform X1 [K03015]
* POLR2H (105480129): DNA-directed RNA polymerases I, II, and III subunit RPABC3 [K03016]
* POLR2I (105495483): DNA-directed RNA polymerase II subunit RPB9 [K03017]
* PSMD2 (105480126): 26S proteasome regulatory subunit N1 [K03028]
* PSMD4 (105497844): 26S proteasome regulatory subunit N10 [K03029]
* PSMD14 (105483351): 26S proteasome non-ATPase regulatory subunit 14 [K03030]
* PSMD8 (105495407): 26S proteasome regulatory subunit N12 [K03031]
* PSMD1 (105474013): 26S proteasome regulatory subunit N2 [K03032]
* PSMD3 (105472234): 26S proteasome regulatory subunit N3 [K03033]
* PSMD12 (105469034): 26S proteasome regulatory subunit N5 [K03035]
* PSMD11 (105485188): 26S proteasome regulatory subunit N6 [K03036]
* PSMD6 (105483304): 26S proteasome regulatory subunit N7 [K03037]
* PSMD7 (105491346): 26S proteasome regulatory subunit N8 [K03038]
* PSMD13 (105494170): 26S proteasome regulatory subunit N9 [K03039]
* PSMC2 (105475351): 26S proteasome regulatory subunit T1 [K03061]
* PSMC1 (105467564): 26S proteasome regulatory subunit T2 [K03062]
* PSMC4 (105495351): 26S proteasome regulatory subunit T3 [K03063]
* 105479073: 26S proteasome regulatory subunit T4 [K03064]
* PSMC6 (105481813): 26S proteasome regulatory subunit T4 [K03064]
* PSMC3 (105471689): 26S proteasome regulatory subunit T5 [K03065]
* PSMC5 (105483033): 26S proteasome regulatory subunit T6 [K03066]
* TBPL1 (105465643): transcription initiation factor TFIID TATA-box-binding protein [K03120]
* TBPL2 (105473587): transcription initiation factor TFIID TATA-box-binding protein [K03120]
* TBP (105487626): transcription initiation factor TFIID TATA-box-binding protein [K03120]
* TAF4B (105465340): transcription initiation factor TFIID subunit 4B isoform X1 [K03129]
* TAF4 (105470548): transcription initiation factor TFIID subunit 4 [K03129]
* TRAF2 (105471953): TNF receptor-associated factor 2 isoform X1 [K03173; EC 2.3.2.27]
* NDUFS1 (105468281): NADH-ubiquinone oxidoreductase 75 kDa subunit, mitochondrial [K03934; EC 7.1.1.2]
* NDUFS2 (105498205): NADH dehydrogenase [ubiquinone] iron-sulfur protein 2, mitochondrial [K03935; EC 7.1.1.2]
* NDUFS3 (105471693): NADH dehydrogenase [ubiquinone] iron-sulfur protein 3, mitochondrial [K03936; EC 7.1.1.2]
* NDUFS4 (105499367): NADH dehydrogenase [ubiquinone] iron-sulfur protein 4, mitochondrial [K03937]
* NDUFS5 (105494775): NADH dehydrogenase [ubiquinone] iron-sulfur protein 5 [K03938]
* 105494941: NADH dehydrogenase (ubiquinone) Fe-S protein 5 [K03938]
* NDUFS6 (105463264): NADH dehydrogenase [ubiquinone] iron-sulfur protein 6, mitochondrial [K03939]
* NDUFS7 (105486180): NADH dehydrogenase [ubiquinone] iron-sulfur protein 7, mitochondrial isoform X1 [K03940; EC 7.1.1.2]
* NDUFS8 (105469699): NADH dehydrogenase [ubiquinone] iron-sulfur protein 8, mitochondrial isoform X1 [K03941; EC 7.1.1.2]
* NDUFV1 (105469694): NADH dehydrogenase [ubiquinone] flavoprotein 1, mitochondrial [K03942; EC 7.1.1.2]
* NDUFV2 (105478880): NADH dehydrogenase [ubiquinone] flavoprotein 2, mitochondrial isoform X3 [K03943; EC 7.1.1.2]
* NDUFV3 (105472574): NADH dehydrogenase [ubiquinone] flavoprotein 3, mitochondrial isoform X1 [K03944]
* NDUFA1 (105468400): NADH dehydrogenase [ubiquinone] 1 alpha subcomplex subunit 1 [K03945]
* NDUFA2 (105467025): LOW QUALITY PROTEIN: NADH dehydrogenase [ubiquinone] 1 alpha subcomplex subunit 2 [K03946]
* NDUFA3 (105497018): NADH dehydrogenase [ubiquinone] 1 alpha subcomplex subunit 3 isoform X3 [K03947]
* COXFA4L2 (105474110): NADH dehydrogenase [ubiquinone] 1 alpha subcomplex subunit 4-like 2 [K03948]
* COXFA4 (105475593): cytochrome c oxidase subunit NDUFA4 [K03948]
* 112426545: NADH dehydrogenase (ubiquinone) 1 alpha subcomplex subunit 4 [K03948]
* 112427778: NADH dehydrogenase (ubiquinone) 1 alpha subcomplex subunit 4 [K03948]
* NDUFA5 (105475029): NADH dehydrogenase [ubiquinone] 1 alpha subcomplex subunit 5 [K03949]
* 105477409: NADH dehydrogenase (ubiquinone) 1 alpha subcomplex subunit 5 [K03949]
* NDUFA6 (105464351): NADH dehydrogenase [ubiquinone] 1 alpha subcomplex subunit 6 [K03950]
* NDUFA7 (105483089): NADH dehydrogenase [ubiquinone] 1 alpha subcomplex subunit 7 [K03951]
* NDUFA8 (105487165): NADH dehydrogenase [ubiquinone] 1 alpha subcomplex subunit 8 [K03952]
* NDUFA9 (105484157): NADH dehydrogenase [ubiquinone] 1 alpha subcomplex subunit 9, mitochondrial isoform X1 [K03953]
* NDUFA10 (105473801): NADH dehydrogenase [ubiquinone] 1 alpha subcomplex subunit 10, mitochondrial isoform X1 [K03954]
* NDUFAB1 (105485022): acyl carrier protein, mitochondrial [K03955]
* 105489133: NADH dehydrogenase (ubiquinone) 1 alpha/beta subcomplex 1, acyl-carrier protein [K03955]
* 105478989: NADH dehydrogenase (ubiquinone) 1 alpha subcomplex subunit 11 [K03956]
* NDUFA11 (105484859): NADH dehydrogenase [ubiquinone] 1 alpha subcomplex subunit 11 [K03956]
* NDUFB1 (105467540): LOW QUALITY PROTEIN: NADH dehydrogenase [ubiquinone] 1 beta subcomplex subunit 1 [K03957]
* NDUFB2 (105471277): NADH dehydrogenase [ubiquinone] 1 beta subcomplex subunit 2, mitochondrial isoform X1 [K03958]
* NDUFB3 (105468110): NADH dehydrogenase [ubiquinone] 1 beta subcomplex subunit 3 [K03959]
* 112426670: NADH dehydrogenase (ubiquinone) 1 beta subcomplex subunit 3 [K03959]
* NDUFB4 (105470317): NADH dehydrogenase [ubiquinone] 1 beta subcomplex subunit 4 [K03960]
* NDUFB5 (105489967): NADH dehydrogenase [ubiquinone] 1 beta subcomplex subunit 5, mitochondrial isoform X1 [K03961]
* NDUFB6 (105485641): NADH dehydrogenase [ubiquinone] 1 beta subcomplex subunit 6 [K03962]
* NDUFB7 (105497061): NADH dehydrogenase [ubiquinone] 1 beta subcomplex subunit 7 [K03963]
* NDUFB8 (105478395): NADH dehydrogenase [ubiquinone] 1 beta subcomplex subunit 8, mitochondrial [K03964]
* NDUFB9 (105468474): NADH dehydrogenase [ubiquinone] 1 beta subcomplex subunit 9 [K03965]
* 105471449: NADH dehydrogenase (ubiquinone) 1 beta subcomplex subunit 9 [K03965]
* NDUFB10 (105485828): NADH dehydrogenase [ubiquinone] 1 beta subcomplex subunit 10 [K03966]
* NDUFC1 (105493267): NADH dehydrogenase [ubiquinone] 1 subunit C1, mitochondrial [K03967]
* NDUFC2 (105468808): NADH dehydrogenase [ubiquinone] 1 subunit C2 [K03968]
* BDNF (105463281): brain-derived neurotrophic factor isoform X2 [K04355]
* CASP8 (105468105): caspase-8 isoform X1 [K04398; EC 3.4.22.61]
* CASP9 (105473212): caspase-9 [K04399; EC 3.4.22.62]
* MAP3K10 (105495346): mitogen-activated protein kinase kinase kinase 10 [K04418; EC 2.7.11.25]
* MAP3K5 (105465677): mitogen-activated protein kinase kinase kinase 5 isoform X1 [K04426; EC 2.7.11.25]
* MAP2K7 (105481345): LOW QUALITY PROTEIN: dual specificity mitogen-activated protein kinase kinase 7 [K04431; EC 2.7.12.2]
* MAPK10 (105479668): mitogen-activated protein kinase 10 isoform X1 [K04440; EC 2.7.11.24]
* MAPK9 (105484084): mitogen-activated protein kinase 9 [K04440; EC 2.7.11.24]
* MAPK8 (105486663): mitogen-activated protein kinase 8 isoform X1 [K04440; EC 2.7.11.24]
* TP53 (105473688): cellular tumor antigen p53 [K04451]
* EP300 (105464388): histone acetyltransferase p300 [K04498; EC 2.3.1.48]
* CREBBP (105467854): CREB-binding protein isoform X1 [K04498; EC 2.3.1.48]
* HTT (105483865): huntingtin isoform X1 [K04533]
* HIP1 (105496751): huntingtin interacting protein 1 [K04559]
* STX1A (105466380): syntaxin-1A [K04560]
* SOD2 (105492026): superoxide dismutase [Mn], mitochondrial [K04564; EC 1.15.1.1]
* SOD1 (105472735): superoxide dismutase [Cu-Zn] [K04565; EC 1.15.1.1]
* 105492774: LOW QUALITY PROTEIN: superoxide dismutase [Cu-Zn]-like [K04565; EC 1.15.1.1]
* GRM5 (105468894): metabotropic glutamate receptor 5 [K04604]
* GNAQ (105498714): guanine nucleotide-binding protein G(q) subunit alpha [K04634]
* IFT57 (105477546): intraflagellar transport protein 57 [K04638]
* CLTA (105485766): clathrin light chain A isoform X1 [K04644]
* CLTB (105480938): clathrin light chain B isoform X1 [K04645]
* CLTC (105476842): clathrin heavy chain 1 isoform X1 [K04646]
* CLTCL1 (105480735): clathrin heavy chain 2 isoform X1 [K04646]
* HAP1 (105472414): huntingtin-associated protein 1 [K04647]
* DCTN1 (105465285): dynactin subunit 1 isoform X1 [K04648]
* SP1 (105474275): transcription factor Sp1 isoform X1 [K04684]
* CACNA1B (105472007): voltage-dependent calcium channel N type alpha-1B [K04849]
* ITPR1 (105477623): inositol 1,4,5-trisphosphate receptor type 1 isoform X1 [K04958]
* KCNJ10 (105498161): potassium inwardly-rectifying channel subfamily J member 10 [K05003]
* GRIA1 (105482410): glutamate receptor 1 [K05197]
* GRIA2 (105488623): glutamate receptor 2 [K05198]
* GRIA3 (105468430): glutamate receptor 3 [K05199]
* GRIA4 (105493681): glutamate receptor 4 [K05200]
* GRIN1 (105471967): glutamate receptor ionotropic, NMDA 1 isoform X1 [K05208]
* GRIN2B (105481967): glutamate receptor ionotropic, NMDA 2B isoform X1 [K05210]
* SLC1A2 (105471559): excitatory amino acid transporter 2 isoform X1 [K05613]
* SLC1A3 (105473081): excitatory amino acid transporter 1 [K05614]
* TGM2 (105496321): protein-glutamine gamma-glutamyltransferase 2 [K05625; EC 2.3.2.13]
* PLCB3 (105469511): 1-phosphatidylinositol 4,5-bisphosphate phosphodiesterase beta-3 [K05858; EC 3.1.4.11]
* PLCB4 (105481530): 1-phosphatidylinositol 4,5-bisphosphate phosphodiesterase beta-4 isoform X1 [K05858; EC 3.1.4.11]
* PLCB1 (105481533): 1-phosphatidylinositol 4,5-bisphosphate phosphodiesterase beta-1 isoform X1 [K05858; EC 3.1.4.11]
* PLCB2 (105492354): 1-phosphatidylinositol 4,5-bisphosphate phosphodiesterase beta-2 isoform X1 [K05858; EC 3.1.4.11]
* VDAC1 (105467147): voltage-dependent anion-selective channel protein 1 [K05862]
* SLC25A4 (105466570): ADP/ATP translocase 1 [K05863]
* SLC25A5 (105468552): LOW QUALITY PROTEIN: ADP/ATP translocase 2 [K05863]
* SLC25A6 (105478053): ADP/ATP translocase 3 [K05863]
* SLC25A31 (105486103): ADP/ATP translocase 4 [K05863]
* CREB1 (105468005): cyclic AMP-responsive element-binding protein 1 isoform X1 [K05870]
* HDAC1 (105494637): histone deacetylase 1 isoform X1 [K06067; EC 3.5.1.98]
* HDAC2 (105499715): histone deacetylase 2 [K06067; EC 3.5.1.98]
* ADRM1 (105470535): 26S proteasome regulatory subunit N13 [K06691]
* PSMD9 (105494463): 26S proteasome regulatory subunit N4 [K06693]
* PPARGC1A (105487840): peroxisome proliferator-activated receptor gamma coactivator 1-alpha isoform X1 [K07202]
* MTOR (105473151): LOW QUALITY PROTEIN: serine/threonine-protein kinase mTOR [K07203; EC 2.7.11.1]
* 105465824: tubulin alpha-3 chain isoform X1 [K07374]
* TUBA3E (105466253): tubulin alpha-3E chain [K07374]
* TUBA8 (105480744): tubulin alpha-8 chain isoform X1 [K07374]
* 105481257: tubulin alpha-4A chain isoform X1 [K07374]
* TUBA1C (105492881): tubulin alpha-1C chain [K07374]
* 105492882: tubulin alpha-1A chain [K07374]
* 105492883: tubulin alpha-1A chain [K07374]
* TUBAL3 (105494385): tubulin alpha chain-like 3 [K07374]
* 105466775: tubulin beta-8 chain-like [K07375]
* TUBB1 (105470573): tubulin beta-1 chain [K07375]
* TUBB4B (105471982): tubulin beta-4B chain [K07375]
* 105472008: LOW QUALITY PROTEIN: tubulin beta-8 chain-like [K07375]
* TUBB6 (105478920): tubulin beta-6 chain isoform X1 [K07375]
* TUBB4A (105484639): tubulin beta-4A chain [K07375]
* 105487325: tubulin beta-2B chain [K07375]
* 105487326: tubulin beta chain-like [K07375]
* TUBB (105498618): tubulin beta chain [K07375]
* ULK2 (105493332): serine/threonine-protein kinase ULK2 isoform X1 [K08269; EC 2.7.11.1]
* ATG13 (105471665): autophagy-related protein 13 isoform X1 [K08331]
* PIK3R4 (105490395): phosphoinositide 3-kinase regulatory subunit 4 [K08333; EC 2.7.11.1]
* BECN1 (105472097): beclin-1 isoform X1 [K08334]
* BECN2 (105474659): beclin-2 [K08334]
* PPARG (105477726): peroxisome proliferator-activated receptor gamma [K08530]
* CYCS (105475711): cytochrome c [K08738]
* 105477037: cytochrome c [K08738]
* 105477715: cytochrome c [K08738]
* 105485043: cytochrome c [K08738]
* 105486922: cytochrome c [K08738]
* 105487609: cytochrome c [K08738]
* 105491771: cytochrome c [K08738]
* 105495023: cytochrome c [K08738]
* 105495842: cytochrome c [K08738]
* 105497820: cytochrome c [K08738]
* 112428088: cytochrome c [K08738]
* UCP1 (105493284): mitochondrial brown fat uncoupling protein 1 [K08769]
* ERN1 (105468993): serine/threonine-protein kinase/endoribonuclease IRE1 isoform X1 [K08852; EC 2.7.11.1, 3.1.26.-]
* CREB5 (105475779): cyclic AMP-responsive element-binding protein 5 isoform X1 [K09047]
* CREB3L2 (105471318): cyclic AMP-responsive element-binding protein 3-like protein 2 isoform X1 [K09048]
* CREB3L1 (105471659): cyclic AMP-responsive element-binding protein 3-like protein 1 isoform X3 [K09048]
* CREB3 (105485736): cyclic AMP-responsive element-binding protein 3 [K09048]
* CREB3L3 (105487183): cyclic AMP-responsive element-binding protein 3-like protein 3 [K09048]
* CREB3L4 (105497957): cyclic AMP-responsive element-binding protein 3-like protein 4 isoform X1 [K09048]
* REST (105463564): RE1-silencing transcription factor isoform X1 [K09222]
* PPIF (105465954): peptidyl-prolyl cis-trans isomerase F, mitochondrial isoform X2 [K09565; EC 5.2.1.8]
* BBC3 (105478601): bcl-2-binding component 3 [K10132]
* KIF5A (105474097): kinesin heavy chain [K10396; EC 5.6.1.3]
* KIF5B (105479932): kinesin-1 heavy chain [K10396; EC 5.6.1.3]
* KIF5C (105492692): kinesin heavy chain [K10396; EC 5.6.1.3]
* KLC2 (105469620): kinesin light chain 2 [K10407]
* KLC3 (105478544): kinesin light chain 3 isoform X2 [K10407]
* KLC4 (105489591): kinesin light chain 4 isoform X1 [K10407]
* KLC1 (105489821): kinesin light chain 1 isoform X1 [K10407]
* DNAH6 (105465361): dynein heavy chain 6, axonemal isoform X1 [K10408]
* DNAH7 (105468290): dynein heavy chain 7, axonemal [K10408]
* DNAH17 (105469383): LOW QUALITY PROTEIN: dynein heavy chain 17, axonemal [K10408]
* DNAH9 (105473558): dynein heavy chain 9, axonemal isoform X1 [K10408]
* DNAH2 (105474439): LOW QUALITY PROTEIN: dynein heavy chain 2, axonemal [K10408]
* DNAH8 (105474557): dynein heavy chain 8, axonemal [K10408]
* DNAH11 (105475674): dynein heavy chain 11, axonemal isoform X1 [K10408]
* DNAH14 (105478882): dynein heavy chain 14, axonemal [K10408]
* DNAH1 (105480542): dynein heavy chain 1, axonemal isoform X1 [K10408]
* DNAH12 (105482662): dynein heavy chain 12, axonemal isoform X1 [K10408]
* DNAH3 (105485052): dynein heavy chain 3, axonemal [K10408]
* DNAH5 (105492325): dynein heavy chain 5, axonemal isoform X1 [K10408]
* DNAH10 (105495444): LOW QUALITY PROTEIN: dynein heavy chain 10, axonemal [K10408]
* DNAI1 (105485688): dynein intermediate chain 1, axonemal isoform X1 [K10409]
* DNALI1 (105494740): axonemal dynein light intermediate polypeptide 1 [K10410]
* DNAL1 (105494282): dynein light chain 1, axonemal [K10411]
* DNAL4 (105464436): dynein light chain 4, axonemal [K10412]
* DCTN2 (105474098): dynactin subunit 2 isoform X1 [K10424]
* DCTN3 (105485693): dynactin subunit 3 [K10425]
* DCTN4 (105466860): dynactin subunit 4 isoform X1 [K10426]
* DCTN5 (105485027): dynactin subunit 5 [K10427]
* DCTN6 (105481975): dynactin subunit 6 isoform X1 [K10428]
* SEM1 (105475548): 26S proteasome complex subunit SEM1 isoform X1 [K10881]
* DNAI2 (105469114): dynein intermediate chain 2, axonemal [K11143]
* NDUFB11 (105463793): NADH dehydrogenase [ubiquinone] 1 beta subcomplex subunit 11, mitochondrial [K11351]
* 105483680: NADH dehydrogenase (ubiquinone) 1 beta subcomplex subunit 11 [K11351]
* NDUFA12 (105483684): NADH dehydrogenase [ubiquinone] 1 alpha subcomplex subunit 12 [K11352]
* NDUFA13 (105497621): NADH dehydrogenase [ubiquinone] 1 alpha subcomplex subunit 13 [K11353]
* SIN3A (105490991): paired amphipathic helix protein Sin3a [K11644]
* AP2A2 (105494175): LOW QUALITY PROTEIN: AP-2 complex subunit alpha-2 [K11824]
* AP2A1 (105497180): AP-2 complex subunit alpha-1 isoform X1 [K11824]
* AP2B1 (105485130): AP-2 complex subunit beta isoform X1 [K11825]
* AP2M1 (105480122): AP-2 complex subunit mu isoform X1 [K11826]
* AP2S1 (105478594): AP-2 complex subunit sigma isoform X1 [K11827]
* DLG4 (105473169): discs large protein 4 [K11828]
* RCOR1 (105467381): REST corepressor 1 isoform X1 [K11829]
* TFAM (105466202): transcription factor A, mitochondrial isoform X1 [K11830]
* NRF1 (105471403): nuclear respiratory factor 1 isoform X1 [K11831]
* VDAC2 (105465993): voltage-dependent anion-selective channel protein 2 [K15040]
* VDAC3 (105476522): voltage-dependent anion-selective channel protein 3 isoform X1 [K15041]
* ACTR1A (105478346): alpha-centractin [K16575]
* ACTR1B (105490055): beta-centractin isoform X1 [K16575]
* ACTR10 (105473626): actin-related protein 10 [K16576]
* RB1CC1 (105463388): RB1-inducible coiled-coil protein 1 isoform X1 [K17589]
* ATG14 (105473586): LOW QUALITY PROTEIN: beclin 1-associated autophagy-related key regulator [K17889]
* ATG2B (105467451): autophagy-related protein 2 homolog B isoform X1 [K17906]
* ATG2A (105469538): autophagy-related protein 2 homolog A isoform X5 [K17906]
* WIPI1 (105469044): WD repeat domain phosphoinositide-interacting protein 1 [K17908]
* WIPI2 (105497373): WD repeat domain phosphoinositide-interacting protein 2 isoform X1 [K17908]
* AMBRA1 (105471664): activating molecule in BECN1-regulated autophagy protein 1 isoform X1 [K17985]
* ATG101 (105474328): autophagy-related protein 101 [K19730]
* NRBF2 (105466159): nuclear receptor-binding factor 2 [K21246]
* ULK1 (105490544): serine/threonine-protein kinase ULK1 [K21357; EC 2.7.11.1]
